# Folate biosynthesis - Desulfosarcina variabilis
KEGG pathway dvr00790
Organism: Desulfosarcina variabilis (Prokaryotes > Bacteria > Thermodesulfobacteriota > Desulfosarcina)
Projected from a reference pathway through KEGG orthologs, so not all of it need apply to this organism.
Only part of this genome's gene assignments is listed here.
Class: Metabolism > Metabolism of cofactors and vitamins

## Reactions
* 7,8-Dihydroneopterin 3'-triphosphate => 7,8-Dihydroneopterin. 7,8-Dihydroneopterin 3'-triphosphate + 3 H2O <=> 7,8-Dihydroneopterin + 3 Orthophosphate (R04620, EC 3.1.3.1). Catalysed by alkaline phosphatase: Dvar_15710.
* Dihydropteroate => Dihydrofolate. ATP + Dihydropteroate + L-Glutamate <=> ADP + Orthophosphate + Dihydrofolate (R02237, EC 6.3.2.12, 6.3.2.17). Catalysed by dihydrofolate synthase / folylpolyglutamate synthase: Dvar_59110.
* GTP => 2,5-Diamino-6-(5-phospho-D-ribosylamino)pyrimidin-4(3H)-one. GTP + 4 H2O <=> Formate + 2,5-Diamino-6-(5-phospho-D-ribosylamino)pyrimidin-4(3H)-one + 2 Orthophosphate (R00425, EC 3.5.4.25). Catalysed by 3,4-dihydroxy 2-butanone 4-phosphate synthase / GTP cyclohydrolase II: Dvar_10590.
* (8S)-3',8-Cyclo-7,8-dihydroguanosine 5'-triphosphate => Precursor Z. (8S)-3',8-Cyclo-7,8-dihydroguanosine 5'-triphosphate + H2O <=> Precursor Z + Diphosphate (R11372, EC 4.6.1.17). Catalysed by cyclic pyranopterin monophosphate synthase: Dvar_00740.
* Tetrahydrofolate <=> THF-L-glutamate. ATP + Tetrahydrofolate + L-Glutamate <=> ADP + Orthophosphate + THF-L-glutamate (R00942, EC 6.3.2.17). Catalysed by dihydrofolate synthase / folylpolyglutamate synthase: Dvar_59110.
* THF-polyglutamate <=> THF-polyglutamate. ATP + THF-polyglutamate(n) + L-Glutamate <=> ADP + Orthophosphate + THF-polyglutamate(n+1) (R04241, EC 6.3.2.17). Catalysed by dihydrofolate synthase / folylpolyglutamate synthase: Dvar_59110.
